ABC transporters - Enterobacter dykesii
KEGG pathway edy02010
Organism: Enterobacter dykesii (Prokaryotes > Bacteria > Enterobacteria > Enterobacter)
Projected from a reference pathway through KEGG orthologs, so not all of it need apply to this organism.
Class: Environmental Information Processing > Membrane transport

## Interactions and regulation (reference wiring, genes placed by orthology)
Sulfate/Thiosulfate is linked to the complex of cysA + cysW + cysT + F0320_15625 [cysP] (relation type not given).
Orthophosphate is linked to the complex of pstB + pstA + pstC + pstS (relation type not given).
Nitrate/Nitrite/Cyanate is linked to the complex of F0320_12370 [nrtC] + ntrB + F0320_12380 [nrtA] (relation type not given).
L-Lysine/L-Arginine/L-Ornithine is linked to the complex of argT/F0320_10530 [argT] + F0320_15170 [hisQ] + F0320_15165 [hisM] + hisP (relation type not given).
L-Glutamine is linked to the complex of glnQ + glnP + glnH (relation type not given).
Orthophosphoric monoester is linked to the complex of phnC + phnE + phnD (relation type not given).
L-Histidine is linked to the complex of hisP + F0320_15170 [hisQ] + F0320_15165 [hisM] + hisJ (relation type not given).
Taurine is linked to the complex of tauB + tauC + tauA (relation type not given).
Alkanesulfonate is linked to the complex of ssuB + ssuC + F0320_07120 [ssuA] (relation type not given).
L-Arginine is linked to the complex of artP + artQ + artM + artJ (relation type not given).
L-Glutamate/L-Aspartate is linked to the complex of F0320_05635 [gltL] + F0320_05645 [gltJ] + gltK + F0320_05650 [gltI] (relation type not given).
Spermidine/Putrescine is linked to the complex of potA + potB + potC + potD (relation type not given).
Thiamine is linked to the complex of thiQ + thiP + thiB (relation type not given).
Fe3+ is linked to the complex of F0320_05075 [afuC]/F0320_17635 [afuC] + F0320_05070 [afuB]/F0320_17630 [afuB] + F0320_05065 [afuA]/F0320_17625 [afuA] (relation type not given).
Molybdate is linked to the complex of modF + modC + modB + modA/F0320_13745 [modA] (relation type not given).
L-Cystine is linked to the complex of tcyN + tcyL + tcyJ (relation type not given).
L-Amino acid is linked to the complex of F0320_19520 [aapP] + F0320_19515 [aapM] + F0320_19510 [aapQ] + F0320_19505 [aapJ] (relation type not given).
Lipoprotein is linked to the complex of lolD + lolC/lolE (relation type not given).
Putrescine is linked to the complex of potI + potG + potF + potH (relation type not given).
Lipopolysaccharide is linked to the complex of lptB + lptG + lptF (relation type not given).
Maltose/Maltodextrin is linked to the complex of malK/F0320_11740 [msmX] + malG + malF + malE (relation type not given).
Betaine/Choline/L-Proline is linked to the complex of proV + proW + proX (relation type not given).
Betaine/Choline/L-Proline is linked to the complex of osmV/F0320_14495 [opuA] + osmW group (osmW, osmY, F0320_14490 [opuBD], F0320_14500 [opuBD]) + osmX/F0320_14505 [opuC] (relation type not given).
Galactose oligosaccharide/Cyclomaltodextrin/Maltodextrin is linked to malK/F0320_11740 [msmX] (relation type not given).
L-Valine/L-Leucine/L-Isoleucine is linked to the complex of livF/F0320_11235 [livF]/F0320_13435 [livF] + livG/F0320_11230 [livG]/F0320_13430 [livG] + livM/F0320_01270 [livM]/F0320_11225 [livM] + livH/F0320_11220 [livH]/F0320_13420 [livH] + livJ group (livJ, livK, F0320_11240 [livK], F0320_13415 [livK]) (relation type not given).
Melibiose/Raffinose/Isomaltotriose is linked to F0320_11740 [msmX] (relation type not given).
Mannitol/D-Sorbitol is linked to malK/F0320_11740 [msmX] (relation type not given).
D-Methionine is linked to the complex of metN/F0320_08910 [metN] + F0320_03795 [metI]/F0320_08915 [metI] + nlpA/metQ/F0320_08920 [metQ] (relation type not given).
Urea is linked to the complex of urtE/F0320_06180 [urtE] + urtD + urtC + urtB + urtA (relation type not given).
Sucrose/Maltose/alpha,alpha-Trehalose is linked to F0320_11740 [msmX] (relation type not given).
Oligopeptide is linked to the complex of oppF + F0320_12235 [oppD] + oppC + oppB + oppA/F0320_07305 [oppA]/F0320_11690 [oppA] (relation type not given).
Dipeptide/Heme/5-Aminolevulinate is linked to the complex of dppF + dppD + dppC + dppB + F0320_00860 [dppA]/F0320_10560 [dppA]/F0320_11490 [dppA] (relation type not given).
alpha,alpha-Trehalose/Maltose is linked to malK (relation type not given).
Glutathione is linked to the complex of gsiA + gsiD + gsiC + gsiB (relation type not given).
Cellobiose is linked to F0320_11740 [msmX] (relation type not given).
alpha-1,5-L-Arabinobiose/alpha-1,5-L-Arabinotriose/alpha-1,5-L-Arabinotetraose is linked to F0320_11740 [msmX] (relation type not given).
Chitobiose is linked to F0320_11740 [msmX] (relation type not given).
Phospholipid is linked to the complex of mlaF + mlaE + mlaC + mlaD + mlaB (relation type not given).
Vitamin B12 is linked to the complex of btuD + btuC + btuF (relation type not given).
Coelichelin/Fe-enterobactin is linked to the complex of fepB + fepD + fepC + fepG (relation type not given).
Fe(III)hydroxamate is linked to the complex of fhuD + fhuB + fhuC (relation type not given).
D-Glucose/D-Mannose is linked to F0320_11740 [msmX] (relation type not given).
Zinc cation is linked to the complex of znuC + znuB + znuA (relation type not given).
L-Arabinose is linked to the complex of araG + araH + araF (relation type not given).
Methyl beta-D-galactoside is linked to the complex of mglA + mglC + mglB (relation type not given).
D-Xylose is linked to the complex of F0320_00710 [xylG] + gguB + xylF (relation type not given).
AI-2/D-Ribose/D-Xylose is linked to the complex of rbsA/F0320_01575 [rbsA] + rbsC/F0320_01570 [rbsC] + rbsB/F0320_01565 [rbsB] (relation type not given).
D-Galactofuranose is linked to the complex of ytfQ + F0320_02190 [ytfR] + yjfF/F0320_02195 [ytfT] (relation type not given).
AI-2 is linked to the complex of lsrA + lsrD + lsrC + lsrB (relation type not given).
sn-Glycerol 3-phosphate is linked to the complex of F0320_01300 [ugpC] + ugpE + ugpA + ugpB (relation type not given).
myo-Inositol is linked to the complex of F0320_15890 [iatA] + F0320_15885 [iatP] + F0320_15895 [ibpA] (relation type not given).

## Genes
F0320_15625: sulfate ABC transporter substrate-binding protein [K02048]
F0320_21250: sulfate ABC transporter substrate-binding protein [K23163]
cysT (F0320_15620): (GenBank) sulfate/thiosulfate ABC transporter permease CysT [K02046]
cysW (F0320_15615): (GenBank) sulfate/thiosulfate ABC transporter permease CysW [K02047]
cysA (F0320_15610): (GenBank) sulfate/thiosulfate ABC transporter ATP-binding protein CysA [K02045; EC 7.3.2.3]
F0320_12380: CmpA/NrtA family ABC transporter substrate-binding protein [K15576]
ntrB (F0320_12375): (GenBank) nitrate ABC transporter permease [K15577]
F0320_12370: ABC transporter ATP-binding protein [K15578; EC 7.3.2.4]
tauA (F0320_04220): (GenBank) taurine ABC transporter substrate-binding protein [K15551]
tauC (F0320_04230): (GenBank) taurine ABC transporter permease TauC [K15552]
tauB (F0320_04225): (GenBank) taurine ABC transporter ATP-binding subunit [K10831; EC 7.6.2.7]
F0320_07120: sulfonate ABC transporter substrate-binding protein [K15553]
ssuC (F0320_07110): (GenBank) aliphatic sulfonate ABC transporter permease SsuC [K15554]
ssuB (F0320_07105): (GenBank) aliphatic sulfonates ABC transporter ATP-binding protein [K15555; EC 7.6.2.14]
modA (F0320_06065): (GenBank) molybdate ABC transporter substrate-binding protein [K02020]
F0320_13745: substrate-binding domain-containing protein [K02020]
modB (F0320_06070): (GenBank) molybdate ABC transporter permease subunit [K02018]
modC (F0320_06075): (GenBank) molybdenum ABC transporter ATP-binding protein ModC [K02017; EC 7.3.2.5]
modF (F0320_06050): (GenBank) molybdate ABC transporter ATP-binding protein ModF [K05776]
F0320_05065: iron ABC transporter substrate-binding protein [K02012]
F0320_17625: ABC transporter substrate-binding protein [K02012]
F0320_05070: iron ABC transporter permease [K02011]
F0320_17630: iron ABC transporter permease [K02011]
F0320_05075: ABC transporter ATP-binding protein [K02010; EC 7.2.2.7]
F0320_17635: ABC transporter ATP-binding protein [K02010; EC 7.2.2.7]
thiB (F0320_03190): (GenBank) thiamine ABC transporter substrate binding subunit [K02064]
thiP (F0320_03185): (GenBank) thiamine/thiamine pyrophosphate ABC transporter permease ThiP [K02063]
thiQ (F0320_03180): (GenBank) thiamine ABC transporter ATP-binding protein ThiQ [K02062; EC 7.6.2.15]
potD (F0320_08070): (GenBank) spermidine/putrescine ABC transporter substrate-binding protein PotD [K11069]
potC (F0320_08075): (GenBank) spermidine/putrescine ABC transporter permease PotC [K11070]
potB (F0320_08080): (GenBank) spermidine/putrescine ABC transporter permease PotB [K11071]
potA (F0320_08085): (GenBank) spermidine/putrescine ABC transporter ATP-binding protein PotA [K11072; EC 7.6.2.11]
potF (F0320_06625): (GenBank) spermidine/putrescine ABC transporter substrate-binding protein PotF [K11073]
potI (F0320_06640): (GenBank) putrescine ABC transporter permease PotI [K11074]
potH (F0320_06635): (GenBank) putrescine ABC transporter permease PotH [K11075]
potG (F0320_06630): (GenBank) putrescine ABC transporter ATP-binding subunit PotG [K11076; EC 7.6.2.16]
proX (F0320_16805): (GenBank) glycine betaine/L-proline ABC transporter substrate-binding protein ProX [K02002]
proW (F0320_16800): (GenBank) glycine betaine/L-proline ABC transporter permease ProW [K02001]
proV (F0320_16795): (GenBank) glycine betaine/L-proline ABC transporter ATP-binding protein ProV [K02000; EC 7.6.2.9]
osmX (F0320_09795): (GenBank) osmoprotectant ABC transporter substrate-binding protein OsmX [K05845]
F0320_14505: ABC transporter substrate-binding protein [K05845]
osmW (F0320_09790): (GenBank) osmoprotectant ABC transporter permease OsmW [K05846]
osmY (F0320_09800): (GenBank) osmoprotectant ABC transporter permease OsmY [K05846]
F0320_14490: ABC transporter permease [K05846]
F0320_14500: ABC transporter permease [K05846]
osmV (F0320_09785): (GenBank) osmoprotectant ABC transporter ATP-binding protein OsmV [K05847; EC 7.6.2.9]
F0320_14495: ABC transporter ATP-binding protein [K05847; EC 7.6.2.9]
malE (F0320_01170): (GenBank) maltose/maltodextrin ABC transporter substrate-binding protein MalE [K10108]
malF (F0320_01165): (GenBank) maltose ABC transporter permease MalF [K10109]
malG (F0320_01160): (GenBank) maltose ABC transporter permease MalG [K10110]
malK (F0320_01175): (GenBank) maltose/maltodextrin ABC transporter ATP-binding protein MalK [K10111; EC 7.5.2.-]
F0320_11740: ABC transporter ATP-binding protein [K10112; EC 7.5.2.-]
mlaC (F0320_19130): (GenBank) phospholipid-binding protein MlaC [K07323]
mlaD (F0320_19135): (GenBank) outer membrane lipid asymmetry maintenance protein MlaD [K02067]
mlaE (F0320_19140): (GenBank) lipid asymmetry maintenance ABC transporter permease subunit MlaE [K02066]
mlaB (F0320_19125): (GenBank) lipid asymmetry maintenance protein MlaB [K07122]
mlaF (F0320_19145): (GenBank) phospholipid ABC transporter ATP-binding protein MlaF [K02065]
F0320_01565: ABC transporter substrate-binding protein [K10439]
rbsB (F0320_21560): (GenBank) ribose ABC transporter substrate-binding protein RbsB [K10439]
F0320_01570: ribose ABC transporter permease [K10440]
rbsC (F0320_21565): (GenBank) ribose ABC transporter permease [K10440]
F0320_01575: sugar ABC transporter ATP-binding protein [K10441; EC 7.5.2.7]
rbsA (F0320_21570): (GenBank) ribose ABC transporter ATP-binding protein RbsA [K10441; EC 7.5.2.7]
rbsD (F0320_21575): (GenBank) D-ribose pyranase [K06726; EC 5.4.99.62]
araF (F0320_13370): (GenBank) arabinose ABC transporter substrate-binding protein AraF [K10537]
araH (F0320_13360): (GenBank) L-arabinose ABC transporter permease AraH [K10538]
araG (F0320_13365): (GenBank) L-arabinose ABC transporter ATP-binding protein AraG [K10539; EC 7.5.2.12]
ytfQ (F0320_02185): (GenBank) galactofuranose ABC transporter substrate-binding protein YtfQ [K23508]
F0320_02195: ABC transporter permease [K23509]
yjfF (F0320_02200): (GenBank) sugar ABC transporter permease YjfF [K23509]
F0320_02190: sugar ABC transporter ATP-binding protein [K10820; EC 7.5.2.9]
mglB (F0320_14610): (GenBank) galactose/glucose ABC transporter substrate-binding protein MglB [K10540]
mglC (F0320_14600): (GenBank) galactose/methyl galactoside ABC transporter permease MglC [K10541]
mglA (F0320_14605): (GenBank) galactose/methyl galactoside ABC transporter ATP-binding protein MglA [K10542; EC 7.5.2.11]
xylF (F0320_00715): (GenBank) D-xylose ABC transporter substrate-binding protein [K10543]
gguB (F0320_00705): (GenBank) sugar ABC transporter permease [K10544]
F0320_00710: xylose ABC transporter ATP-binding protein [K10545; EC 7.5.2.10]
F0320_15895: sugar ABC transporter substrate-binding protein [K17208]
F0320_15885: ABC transporter permease [K17209]
F0320_15890: sugar ABC transporter ATP-binding protein [K17210]
ugpB (F0320_01285): (GenBank) sn-glycerol-3-phosphate ABC transporter substrate-binding protein UgpB [K05813]
ugpA (F0320_01290): (GenBank) sn-glycerol-3-phosphate ABC transporter permease UgpA [K05814]
ugpE (F0320_01295): (GenBank) sn-glycerol-3-phosphate ABC transporter permease UgpE [K05815]
F0320_01300: sn-glycerol-3-phosphate import ATP-binding protein UgpC [K05816; EC 7.6.2.10]
pstS (F0320_21675): (GenBank) phosphate ABC transporter substrate-binding protein PstS [K02040]
pstC (F0320_21680): (GenBank) phosphate ABC transporter permease PstC [K02037]
pstA (F0320_21685): (GenBank) phosphate ABC transporter permease PstA [K02038]
pstB (F0320_21690): (GenBank) phosphate ABC transporter ATP-binding protein PstB [K02036; EC 7.3.2.1]
phnD (F0320_01650): (GenBank) phosphonate ABC transporter substrate-binding protein [K02044]
phnE (F0320_01645): (GenBank) phosphonate ABC transporter, permease protein PhnE [K02042]
phnC (F0320_01655): (GenBank) phosphonate ABC transporter ATP-binding protein [K02041; EC 7.3.2.2]
F0320_10530: transporter substrate-binding domain-containing protein [K10013]
argT (F0320_15180): (GenBank) lysine/arginine/ornithine ABC transporter substrate-binding protein ArgT [K10013]
F0320_15165: ABC transporter permease [K10015]
F0320_15170: histidine ABC transporter permease HisQ [K10016]
hisP (F0320_15160): (GenBank) histidine ABC transporter ATP-binding protein HisP [K10017; EC 7.4.2.1]
hisJ (F0320_15175): (GenBank) histidine ABC transporter substrate-binding protein HisJ [K10014]
glnH (F0320_06345): (GenBank) glutamine ABC transporter substrate-binding protein GlnH [K10036]
glnP (F0320_06340): (GenBank) glutamine ABC transporter permease GlnP [K10037]
glnQ (F0320_06335): (GenBank) glutamine ABC transporter ATP-binding protein GlnQ [K10038; EC 7.4.2.1]
artJ (F0320_06665): (GenBank) ABC transporter substrate-binding protein ArtJ [K09996]
artJ (F0320_06680): (GenBank) arginine ABC transporter substrate-binding protein [K09997]
artM (F0320_06670): (GenBank) arginine ABC transporter permease ArtM [K09998]
artQ (F0320_06675): (GenBank) arginine ABC transporter permease ArtQ [K09999]
artP (F0320_06685): (GenBank) arginine ABC transporter ATP-binding protein ArtP [K10000; EC 7.4.2.1]
F0320_05650: amino acid ABC transporter substrate-binding protein [K10001]
gltK (F0320_05640): (GenBank) glutamate/aspartate ABC transporter permease GltK [K10002]
F0320_05645: amino acid ABC transporter permease [K10003]
F0320_05635: amino acid ABC transporter ATP-binding protein [K10004; EC 7.4.2.1]
F0320_19505: amino acid ABC transporter substrate-binding protein [K09969]
F0320_19510: amino acid ABC transporter permease [K09970]
F0320_19515: amino acid ABC transporter permease [K09971]
F0320_19520: amino acid ABC transporter ATP-binding protein [K09972; EC 7.4.2.1]
tcyJ (F0320_13500): (GenBank) cystine ABC transporter substrate-binding protein [K02424]
tcyL (F0320_13490): (GenBank) cystine ABC transporter permease [K10009]
tcyN (F0320_13485): (GenBank) L-cystine ABC transporter ATP-binding protein TcyN [K10010; EC 7.4.2.1]
livJ (F0320_01250): (GenBank) branched chain amino acid ABC transporter substrate-binding protein LivJ [K01999]
livK (F0320_01260): (GenBank) high-affinity branched-chain amino acid ABC transporter substrate-binding protein LivK [K01999]
F0320_11240: branched-chain amino acid ABC transporter substrate-binding protein [K01999]
F0320_13415: branched-chain amino acid ABC transporter substrate-binding protein [K01999]
livH (F0320_01265): (GenBank) high-affinity branched-chain amino acid ABC transporter permease LivH [K01997]
F0320_11220: branched-chain amino acid ABC transporter permease [K01997]
F0320_13420: branched-chain amino acid ABC transporter permease [K01997]
F0320_01270: high-affinity branched-chain amino acid ABC transporter permease LivM [K01998]
F0320_11225: ABC transporter ATP-binding protein [K01998]
livM (F0320_13425): (GenBank) high-affinity branched-chain amino acid ABC transporter permease LivM [K01998]
livG (F0320_01275): (GenBank) high-affinity branched-chain amino acid ABC transporter ATP-binding protein LivG [K01995]
F0320_11230: ABC transporter ATP-binding protein [K01995]
F0320_13430: ATP-binding cassette domain-containing protein [K01995]
livF (F0320_01280): (GenBank) high-affinity branched-chain amino acid ABC transporter ATP-binding protein LivF [K01996]
F0320_11235: ABC transporter ATP-binding protein [K01996]
F0320_13435: ABC transporter ATP-binding protein [K01996]
nlpA (F0320_00220): (GenBank) lipoprotein NlpA [K02073]
metQ (F0320_03790): (GenBank) methionine ABC transporter substrate-binding lipoprotein MetQ [K02073]
F0320_08920: MetQ/NlpA family ABC transporter substrate-binding protein [K02073]
F0320_03795: methionine ABC transporter permease MetI [K02072]
F0320_08915: methionine ABC transporter permease [K02072]
metN (F0320_03800): (GenBank) methionine ABC transporter ATP-binding protein MetN [K02071]
F0320_08910: ATP-binding cassette domain-containing protein [K02071]
urtA (F0320_10620): (GenBank) urea ABC transporter substrate-binding protein [K11959]
urtB (F0320_10625): (GenBank) urea ABC transporter permease subunit UrtB [K11960]
urtC (F0320_10630): (GenBank) urea ABC transporter permease subunit UrtC [K11961]
urtD (F0320_10635): (GenBank) urea ABC transporter ATP-binding protein UrtD [K11962]
F0320_06180: ATP-binding cassette domain-containing protein [K11963]
urtE (F0320_10640): (GenBank) urea ABC transporter ATP-binding subunit UrtE [K11963]
F0320_07305: ABC transporter substrate-binding protein [K15580]
F0320_11690: peptide ABC transporter substrate-binding protein [K15580]
oppA (F0320_12250): (GenBank) oligopeptide ABC transporter substrate-binding protein OppA [K15580]
oppB (F0320_12245): (GenBank) oligopeptide ABC transporter permease OppB [K15581]
oppC (F0320_12240): (GenBank) oligopeptide ABC transporter permease OppC [K15582]
F0320_12235: ABC transporter ATP-binding protein [K15583]
oppF (F0320_12230): (GenBank) murein tripeptide/oligopeptide ABC transporter ATP-binding protein OppF [K10823]
F0320_00860: ABC transporter substrate-binding protein [K12368]
F0320_10560: ABC transporter substrate-binding protein [K12368]
F0320_11490: ABC transporter substrate-binding protein [K12368]
dppB (F0320_00865): (GenBank) dipeptide ABC transporter permease DppB [K12369]
dppC (F0320_00870): (GenBank) dipeptide ABC transporter permease DppC [K12370]
dppD (F0320_00875): (GenBank) dipeptide ABC transporter ATP-binding protein [K12371]
dppF (F0320_00880): (GenBank) dipeptide ABC transporter ATP-binding subunit DppF [K12372]
sapA (F0320_11815): (GenBank) ABC transporter substrate-binding protein SapA [K19226]
sapB (F0320_11820): (GenBank) putrescine export ABC transporter permease SapB [K19227]
sapC (F0320_11825): (GenBank) putrescine export ABC transporter permease SapC [K19228]
sapD (F0320_11830): (GenBank) putrescine export ABC transporter ATP-binding protein SapD [K19229]
sapF (F0320_11835): (GenBank) putrescine export ABC transporter ATP-binding protein SapF [K19230]
gsiB (F0320_06505): (GenBank) glutathione ABC transporter substrate-binding protein GsiB [K13889]
gsiC (F0320_06510): (GenBank) glutathione ABC transporter permease GsiC [K13890]
gsiD (F0320_06515): (GenBank) glutathione ABC transporter permease GsiD [K13891]
gsiA (F0320_06500): (GenBank) glutathione ABC transporter ATP-binding protein GsiA [K13892]
F0320_14725: extracellular solute-binding protein [K13893]
F0320_14730: microcin C ABC transporter permease YejB [K13894]
F0320_14735: ABC transporter permease [K13895]
yejF (F0320_14740): (GenBank) microcin C ABC transporter ATP-binding protein YejF [K13896]
fepB (F0320_05355): (GenBank) Fe2+-enterobactin ABC transporter substrate-binding protein [K23185]
fepD (F0320_05345): (GenBank) Fe(3+)-siderophore ABC transporter permease [K23186]
fepG (F0320_05340): (GenBank) iron-enterobactin ABC transporter permease [K23187]
fepC (F0320_05335): (GenBank) iron-enterobactin ABC transporter ATP-binding protein [K23188; EC 7.2.2.17, 7.2.2.-]
fhuD (F0320_03575): (GenBank) Fe(3+)-hydroxamate ABC transporter substrate-binding protein FhuD [K23227]
fhuB (F0320_03580): (GenBank) Fe(3+)-hydroxamate ABC transporter permease FhuB [K23228]
fhuC (F0320_03570): (GenBank) Fe3+-hydroxamate ABC transporter ATP-binding protein FhuC [K10829; EC 7.2.2.16]
btuF (F0320_03605): (GenBank) vitamin B12 ABC transporter substrate-binding protein BtuF [K06858]
btuC (F0320_08685): (GenBank) vitamin B12 ABC transporter permease BtuC [K06073]
btuD (F0320_08695): (GenBank) vitamin B12 ABC transporter ATP-binding protein BtuD [K06074; EC 7.6.2.8]
znuA (F0320_13125): (GenBank) zinc ABC transporter substrate-binding protein ZnuA [K09815]
znuB (F0320_13135): (GenBank) zinc ABC transporter permease subunit ZnuB [K09816]
znuC (F0320_13130): (GenBank) zinc ABC transporter ATP-binding protein ZnuC [K09817; EC 7.2.2.20]
lsrB (F0320_18655): (GenBank) autoinducer 2 ABC transporter substrate-binding protein LsrB [K10555]
lsrC (F0320_18665): (GenBank) autoinducer 2 ABC transporter permease LsrC [K10556]
lsrD (F0320_18660): (GenBank) autoinducer 2 ABC transporter permease LsrD [K10557]
lsrA (F0320_18670): (GenBank) autoinducer 2 ABC transporter ATP-binding protein LsrA [K10558]
lolC (F0320_08035): (GenBank) lipoprotein-releasing ABC transporter permease subunit LolC [K09808]
lolE (F0320_08045): (GenBank) lipoprotein-releasing ABC transporter permease subunit LolE [K09808]
lolD (F0320_08040): (GenBank) lipoprotein-releasing ABC transporter ATP-binding protein LolD [K09810; EC 7.6.2.-]
lptF (F0320_19225): (GenBank) LPS export ABC transporter permease LptF [K07091]
lptG (F0320_19220): (GenBank) LPS export ABC transporter permease LptG [K11720]
lptB (F0320_19175): (GenBank) LPS export ABC transporter ATP-binding protein [K06861; EC 7.5.2.5]
ftsX (F0320_01235): (GenBank) permease-like cell division protein FtsX [K09811]
ftsE (F0320_01230): (GenBank) cell division ATP-binding protein FtsE [K09812]
msbA (F0320_07010): (GenBank) lipid A ABC transporter ATP-binding protein/permease MsbA [K11085; EC 7.5.2.6]
F0320_04650: SmdA family multidrug ABC transporter permease/ATP-binding protein [K18889]
F0320_04655: SmdB family multidrug efflux ABC transporter permease/ATP-binding protein [K18890]
F0320_21440: peptidase domain-containing ABC transporter [K13409]
F0320_10370: type I secretion system permease/ATPase [K12541]
F0320_16645: type I secretion system permease/ATPase [K12541]
cydC (F0320_06890): (GenBank) cysteine/glutathione ABC transporter ATP-binding protein/permease CydC [K16012]
cydD (F0320_06895): (GenBank) cysteine/glutathione ABC transporter permease/ATP-binding protein CydD [K16013]
macB (F0320_06855): (GenBank) macrolide ABC transporter ATP-binding protein/permease MacB [K05685; EC 7.6.2.-]
F0320_14820: multidrug ABC transporter permease/ATP-binding protein [K06159]
